Responses to stimuli: biotic stimuli and stresses

Organism: Rosa chinensis
Source: Plant Reactome R-RCH-9612650; GO: response to stimulus (GO:0050896)

Inferred computationally, by protein orthology, from the curated rice pathway; names of forms and residue numbers follow that pathway's proteins.

Contains the pathways:
- Recognition of fungal and bacterial pathogens and immunity response

Members (sub-pathways included) (14): LOC112165240, LOC112182353, LOC112184278, LOC112189418, LOC112190115, LOC112191514, LOC112192168, LOC112195202, LOC112201373, LOC112202015, LOC112202700, LOC121048790, RchiOBHm_Chr2g0158521, RchiOBHm_Chr7g0236981